Peptidoglycan biosynthesis in Sporolactobacillus nakayamae

Class: Cell wall biogenesis. Proteins placed by automatic annotation (unreviewed entries).

Member: D-alanine--D-alanine ligase (EC 6.3.2.4). Genes: ddl (SAMN02982927_02457, A0A1I2TUU4)
  2 D-alanine + ATP = D-alanyl-D-alanine + ADP + phosphate + H(+) [RHEA:11224]
Member: UDP-N-acetylmuramate dehydrogenase (EC 1.3.1.98). Genes: murB (SAMN02982927_00796, A0A1I2PG51)
  UDP-N-acetyl-alpha-D-muramate + NADP(+) = UDP-N-acetyl-3-O-(1-carboxyvinyl)-alpha-D-glucosamine + NADPH + H(+) [RHEA:12248]
Member: glutamate racemase (EC 5.1.1.3). Genes: murI (SAMN02982927_01425, A0A1I2QYN8)
  L-glutamate = D-glutamate [RHEA:12813]
Member: UDP-N-acetylmuramoyl-L-alanine--D-glutamate ligase (EC 6.3.2.9). Genes: murD (SAMN02982927_01592, A0A1I2RH78)
  UDP-N-acetyl-alpha-D-muramoyl-L-alanine + D-glutamate + ATP = UDP-N-acetyl-alpha-D-muramoyl-L-alanyl-D-glutamate + ADP + phosphate + H(+) [RHEA:16429]
Member: UDP-N-acetylglucosamine 1-carboxyvinyltransferase (EC 2.5.1.7). Genes: murA (SAMN02982927_01057, A0A1I2QA67), murA (SAMN02982927_01032, A0A1I2QAE7)
  phosphoenolpyruvate + UDP-N-acetyl-alpha-D-glucosamine = UDP-N-acetyl-3-O-(1-carboxyvinyl)-alpha-D-glucosamine + phosphate [RHEA:18681]
Member: UDP-N-acetylmuramate--L-alanine ligase (EC 6.3.2.8). Genes: murC (SAMN02982927_01667, A0A1I2RQ45)
  UDP-N-acetyl-alpha-D-muramate + L-alanine + ATP = UDP-N-acetyl-alpha-D-muramoyl-L-alanine + ADP + phosphate + H(+) [RHEA:23372]
Member: UDP-N-acetylmuramoyl-L-alanyl-D-glutamate--2,6-diaminopimelate ligase (EC 6.3.2.13). Genes: murE (SAMN02982927_01589, A0A1I2RIR9)
  UDP-N-acetyl-alpha-D-muramoyl-L-alanyl-D-glutamate + meso-2,6-diaminopimelate + ATP = UDP-N-acetyl-alpha-D-muramoyl-L-alanyl-gamma-D-glutamyl-meso-2,6-diaminopimelate + ADP + phosphate + H(+) [RHEA:23676]
Member: UDP-N-acetylmuramoyl-tripeptide--D-alanyl-D-alanine ligase (EC 6.3.2.10). Genes: murF (SAMN02982927_01590, A0A1I2RNH4)
  D-alanyl-D-alanine + UDP-N-acetyl-alpha-D-muramoyl-L-alanyl-gamma-D-glutamyl-meso-2,6-diaminopimelate + ATP = UDP-N-acetyl-alpha-D-muramoyl-L-alanyl-gamma-D-glutamyl-meso-2,6-diaminopimeloyl-D-alanyl-D-alanine + ADP + phosphate + H(+) [RHEA:28374]
Member: phospho-N-acetylmuramoyl-pentapeptide-transferase (EC 2.7.8.13). Genes: mraY (SAMN02982927_01591, A0A1I2RNK5)
  UDP-N-acetyl-alpha-D-muramoyl-L-alanyl-gamma-D-glutamyl-meso-2,6-diaminopimeloyl-D-alanyl-D-alanine + di-trans,octa-cis-undecaprenyl phosphate = di-trans,octa-cis-undecaprenyl diphospho-N-acetyl-alpha-D-muramoyl-L-alanyl-D-glutamyl-meso-2,6-diaminopimeloyl-D-alanyl-D-alanine + UMP [RHEA:28386]
Member: undecaprenyldiphospho-muramoylpentapeptide beta-N-acetylglucosaminyltransferase (EC 2.4.1.227). Genes: murG (SAMN02982927_02698, A0A1I2UP66)
  di-trans,octa-cis-undecaprenyl diphospho-N-acetyl-alpha-D-muramoyl-L-alanyl-D-glutamyl-meso-2,6-diaminopimeloyl-D-alanyl-D-alanine + UDP-N-acetyl-alpha-D-glucosamine = di-trans,octa-cis-undecaprenyl diphospho-[N-acetyl-alpha-D-glucosaminyl-(1->4)]-N-acetyl-alpha-D-muramoyl-L-alanyl-D-glutamyl-meso-2,6-diaminopimeloyl-D-alanyl-D-alanine + UDP + H(+) [RHEA:31227]
Other members. Genes: SAMN02982927_00072 (A0A1I2MUT6), SAMN02982927_00731 (A0A1I2PDK3), SAMN02982927_01087 (A0A1I2Q5P9), SAMN02982927_01149 (A0A1I2QJS6)
